Chorismate biosynthesis in Martinezella hainanensis

Class: Metabolic intermediate biosynthesis. Proteins placed by automatic annotation (unreviewed entries).

Sub-pathway: chorismate from D-erythrose 4-phosphate and phosphoenolpyruvate
Step 1 of 7: 3-deoxy-7-phosphoheptulonate synthase (EC 2.5.1.54). Genes: GA0061100_10219 (A0A1C3UFB1)
  D-erythrose 4-phosphate + phosphoenolpyruvate + H2O = 7-phospho-2-dehydro-3-deoxy-D-arabino-heptonate + phosphate [RHEA:14717]
Step 2 of 7: 3-dehydroquinate synthase (EC 4.2.3.4). Genes: aroB (GA0061100_104535, A0A1C3V7Q3)
  7-phospho-2-dehydro-3-deoxy-D-arabino-heptonate = 3-dehydroquinate + phosphate [RHEA:21968]
Step 3 of 7: 3-dehydroquinate dehydratase (EC 4.2.1.10). Genes: aroQ (GA0061100_102489, A0A1C3UKV0)
  3-dehydroquinate = 3-dehydroshikimate + H2O [RHEA:21096]
Step 4 of 7: shikimate dehydrogenase (NADP(+)) (EC 1.1.1.25). Genes: aroE (GA0061100_10460, A0A1C3V0S3)
  shikimate + NADP(+) = 3-dehydroshikimate + NADPH + H(+) [RHEA:17737]
Step 5 of 7: shikimate kinase (EC 2.7.1.71). Genes: aroK (GA0061100_104534, A0A1C3V7J1)
  shikimate + ATP = 3-phosphoshikimate + ADP + H(+) [RHEA:13121]
Step 6 of 7: 3-phosphoshikimate 1-carboxyvinyltransferase (EC 2.5.1.19). Genes: aroA (GA0061100_109108, A0A1C3VYG2)
  3-phosphoshikimate + phosphoenolpyruvate = 5-O-(1-carboxyvinyl)-3-phosphoshikimate + phosphate [RHEA:21256]
Step 7 of 7: chorismate synthase (EC 4.2.3.5). Genes: aroC (GA0061100_10960, A0A1C3VXX1)
  5-O-(1-carboxyvinyl)-3-phosphoshikimate = chorismate + phosphate [RHEA:21020]
